Organism: Homo sapiens
Evidence: text mining, prediction, high-throughput screens or automatic expansion of pathway diagrams; not curated as such by hand

Text-mined or predicted regulation:
- Transcription factors without a cited paper, each regulates transcription of [this gene product]: ATF1, JUN, POU2F1, SP1, STAT1, STAT3, STAT5A, STAT5B, TFAP2A [RegNetwork, TRED, DoRothEA confidence D]; CTCF, E2F4, EGR1, MITF, VDR [PAZAR, DoRothEA confidence D]; GABPA [ENCODE-proximal]; MBD2, SREBF2, ZBTB11, ZNF592 [ReMap, DoRothEA confidence D]

Target: EXOC3
Identifier: O60645
Protein name: Exocyst complex component 3